Ligand: col9a1b
Organism: Danio rerio

Receptors in cell-cell communication lists:
1. ITGA10_ITGB1: listed by CellChatDB; COLLAGEN signalling; ecm-receptor; KEGG: mmu04512
2. ITGA11_ITGB1: listed by CellChatDB; COLLAGEN signalling; ecm-receptor; KEGG: mmu04512
3. ITGA1_ITGB1: listed by CellChatDB; COLLAGEN signalling; ecm-receptor; KEGG: mmu04512
4. ITGA2_ITGB1: listed by CellChatDB; COLLAGEN signalling; ecm-receptor; KEGG: mmu04512
5. ITGA3_ITGB1: listed by CellChatDB; COLLAGEN signalling; ecm-receptor; KEGG: mmu04512
6. ITGA9_ITGB1: listed by CellChatDB; COLLAGEN signalling; ecm-receptor; KEGG: mmu04512
7. cd44a: listed by CellChatDB; COLLAGEN signalling; ecm-receptor; KEGG: mmu04512
8. cd44b: listed by CellChatDB; COLLAGEN signalling; ecm-receptor; KEGG: mmu04512
9. itgav+itgb8: listed by CellChatDB; COLLAGEN signalling; ecm-receptor; KEGG: mmu04512
10. sdc4: listed by CellChatDB; COLLAGEN signalling; ecm-receptor; KEGG: mmu04512